L-arginine biosynthesis in Paracoccus jeotgali

Class: Amino-acid biosynthesis. Proteins placed by automatic annotation (unreviewed entries).

Sub-pathway: N(2)-acetyl-L-ornithine from L-glutamate
Step 1 of 4: amino-acid N-acetyltransferase (EC 2.3.1.1); glutamate N-acetyltransferase (EC 2.3.1.35). Genes: argJ (CYR75_01285, A0A2K9MIK3)
  L-glutamate + acetyl-CoA = N-acetyl-L-glutamate + CoA + H(+) [RHEA:24292]
  N(2)-acetyl-L-ornithine + L-glutamate = N-acetyl-L-glutamate + L-ornithine [RHEA:15349]
Step 2 of 4: acetylglutamate kinase (EC 2.7.2.8). Genes: argB (CYR75_02320, A0A2K9MCD3)
  N-acetyl-L-glutamate + ATP = N-acetyl-L-glutamyl 5-phosphate + ADP [RHEA:14629]
Step 3 of 4: N-acetyl-gamma-glutamyl-phosphate reductase (EC 1.2.1.38). Genes: argC (CYR75_09590, A0A2K9MFX4)
  N-acetyl-L-glutamate 5-semialdehyde + phosphate + NADP(+) = N-acetyl-L-glutamyl 5-phosphate + NADPH + H(+) [RHEA:21588]
Step 4 of 4: acetylornithine transaminase (EC 2.6.1.11). Genes: argD (CYR75_11140, A0A2K9MGI2)
  N(2)-acetyl-L-ornithine + 2-oxoglutarate = N-acetyl-L-glutamate 5-semialdehyde + L-glutamate [RHEA:18049]

Sub-pathway: carbamoyl phosphate from bicarbonate
Step 1 of 1: carbamoyl-phosphate synthase (glutamine-hydrolyzing) (EC 6.3.5.5). Genes: carA (CYR75_09440, A0A2K9MFT4)
  hydrogencarbonate + L-glutamine + 2 ATP + H2O = carbamoyl phosphate + L-glutamate + 2 ADP + phosphate + 2 H(+) [RHEA:18633]
  L-glutamine + H2O = L-glutamate + NH4(+) [RHEA:15889]
Step 1 of 1: carbamoyl-phosphate synthase (glutamine-hydrolyzing) (EC 6.3.5.5); carbamoyl-phosphate synthase (ammonia) (EC 6.3.4.16). Genes: carB (CYR75_10745, A0A2K9MJH6)
  hydrogencarbonate + L-glutamine + 2 ATP + H2O = carbamoyl phosphate + L-glutamate + 2 ADP + phosphate + 2 H(+) [RHEA:18633]
  hydrogencarbonate + NH4(+) + 2 ATP = carbamoyl phosphate + 2 ADP + phosphate + 2 H(+) [RHEA:18029]

Sub-pathway: L-arginine from L-ornithine and carbamoyl phosphate
Step 2 of 3: argininosuccinate synthase (EC 6.3.4.5). Genes: argG (CYR75_11400, A0A2K9MGR0)
  L-citrulline + L-aspartate + ATP = 2-(N(omega)-L-arginino)succinate + AMP + diphosphate + H(+) [RHEA:10932]
Step 3 of 3: argininosuccinate lyase (EC 4.3.2.1). Genes: argH (CYR75_01580, A0A2K9MIM4)
  2-(N(omega)-L-arginino)succinate = fumarate + L-arginine [RHEA:24020]
